Organism: Trifolium pratense
Source: MapMan bin assignment (PLAZA 5.0)

Transcription factor (3):
TPR.G17462, TPR.G21581, TPR.G25359

Transcription factor (5):
TPR.G25071, TPR.G25067, TPR.G17402, TPR.G25079, TPR.G25075

MapMan bin: External stimuli response > temperature > cold response > ICE-CBF cold acclimation transcriptional cascade
Identifier: 26.4.3.4
Parent bin: External stimuli response > temperature > cold response
Child terms with annotated genes: External stimuli response > temperature > cold response > ICE-CBF cold acclimation transcriptional cascade > transcription factor (ICE1/2) (3); External stimuli response > temperature > cold response > ICE-CBF cold acclimation transcriptional cascade > transcription factor (CBF/DREB1) (5)
